7,8-dihydroneopterin triphosphate biosynthesis in Epilithonimonas hispanica

Class: Cofactor biosynthesis. Proteins placed by automatic annotation (unreviewed entries).

Sub-pathway: 7,8-dihydroneopterin triphosphate from GTP
Step 1 of 1: GTP cyclohydrolase I (EC 3.5.4.16). Genes: folE (DRF58_02885, A0A3D9D3J1)
  GTP + H2O = 7,8-dihydroneopterin 3'-triphosphate + formate + H(+) [RHEA:17473]
